A KEGG organism pathway
Organism: Sulfurisphaera javensis (Prokaryotes > Archaea > Thermoproteota > Sulfurisphaera)
Projected from a reference pathway through KEGG orthologs, so not all of it need apply to this organism.
Only part of this genome's gene assignments is listed here.

Genes:
* asd_2 (SJAV_22440): aspartate-semialdehyde dehydrogenase [K00133; EC 1.2.1.11]

The pathway described above: Monobactam biosynthesis - Sulfurisphaera javensis
KEGG pathway sjv00261
Class: Metabolism > Biosynthesis of other secondary metabolites
